MapMan bin: Cellular respiration > oxidative phosphorylation > cytochrome c oxidase complex > core components
Species: Actinidia chinensis
Database: MapMan bin assignment (PLAZA 5.0)
Identifier: 2.4.5.1
Parent bin: Cellular respiration > oxidative phosphorylation > cytochrome c oxidase complex
Child terms with annotated genes: Cellular respiration > oxidative phosphorylation > cytochrome c oxidase complex > core components > component COX1 (1); Cellular respiration > oxidative phosphorylation > cytochrome c oxidase complex > core components > component COX3 (2); Cellular respiration > oxidative phosphorylation > cytochrome c oxidase complex > core components > component COX5b (4); Cellular respiration > oxidative phosphorylation > cytochrome c oxidase complex > core components > component COX5c (1); Cellular respiration > oxidative phosphorylation > cytochrome c oxidase complex > core components > component COX6a (1); Cellular respiration > oxidative phosphorylation > cytochrome c oxidase complex > core components > component COX6b (3)

Cellular respiration > oxidative phosphorylation > cytochrome c oxidase complex > core components > component COX1 (1):
Actinidia34915

Cellular respiration > oxidative phosphorylation > cytochrome c oxidase complex > core components > component COX3 (2):
Actinidia34813, Actinidia34939

Cellular respiration > oxidative phosphorylation > cytochrome c oxidase complex > core components > component COX5b (4):
Actinidia08814, Actinidia15804, Actinidia16000, Actinidia22368

Cellular respiration > oxidative phosphorylation > cytochrome c oxidase complex > core components > component COX5c (1):
Actinidia01504

Cellular respiration > oxidative phosphorylation > cytochrome c oxidase complex > core components > component COX6a (1):
Actinidia36402

Cellular respiration > oxidative phosphorylation > cytochrome c oxidase complex > core components > component COX6b (3):
Actinidia25935, Actinidia29598, Actinidia33126
